L-tryptophan degradation via kynurenine pathway in Serinus canaria

Class: Amino-acid degradation. Proteins placed by automatic annotation (unreviewed entries).

Sub-pathway: L-kynurenine from L-tryptophan
Step 1 of 2: tryptophan 2,3-dioxygenase (EC 1.13.11.11). Genes: TDO2 (A0A8C9NCB7)
  L-tryptophan + O2 = N-formyl-L-kynurenine [RHEA:24536]
